Organism: Chlamydomonas reinhardtii
Source: MapMan bin assignment (MapMan 3, JGI v5.5)

Subgroup 1 (1):
CHLRE_13g571200v5

MapMan bin: signalling > light;protein > postranslational modification;RNA > regulation of transcription > orphan family;hormone metabolism > ethylene > signal transduction;hormone metabolism > cytokinin
Parent bin: signalling > light;protein > postranslational modification;RNA > regulation of transcription > orphan family;hormone metabolism > ethylene > signal transduction;hormone metabolism
Child terms with annotated genes: signalling > light;protein > postranslational modification;RNA > regulation of transcription > orphan family;hormone metabolism > ethylene > signal transduction;hormone metabolism > cytokinin > signal transduction (1)
